RGPD8: predicted functional interactions
Reactome functional interaction network. Organism: Homo sapiens.

- RGPD8 has a predicted functional interaction (classifier score) with KPNB1 (0.92), RANBP2 (0.88), RGPD1 (0.97), RGPD2 (0.90), RGPD3 (0.92), RGPD4 (0.95).